Transport in Microbacterium oxydans BEL4b
Subsystem of EMBL GEMs Microbacterium oxydans BEL4b, a genome-scale metabolic model of Microbacterium oxydans BEL4b. It holds 82 reactions and 94 genes.
The model file names no subsystems; reactions are grouped by the subsystem or pathway that their identifiers have in BiGG, VMH, KEGG or MetaCyc, so a group may be only a fragment of its pathway.

1. 2 Phosphoglycolate transport inout via proton symport
   H+ [extracellular space] + 2-Phosphoglycolate [extracellular space] <-> 2-Phosphoglycolate [cytosol] + H+ [cytosol]

2. Adenosine transport in via proton symport
   Adenosine [extracellular space] + H+ [extracellular space] -> Adenosine [cytosol] + H+ [cytosol]
   Genes: WP_045278848.1

3. L-arabinose transport via ABC system, EC 3.6.3.17
   ATP [cytosol] + H2O [cytosol] + L-Arabinose [extracellular space] -> ADP [cytosol] + L-Arabinose [cytosol] + H+ [cytosol] + Phosphate [cytosol]
   Genes: WP_045277556.1

4. L asparagine reversible transport via proton symport
   L-Asparagine [extracellular space] + H+ [extracellular space] <-> L-Asparagine [cytosol] + H+ [cytosol]

5. Beta Alanine transport in via proton symport
   Beta-Alanine [extracellular space] + H+ [extracellular space] -> Beta-Alanine [cytosol] + H+ [cytosol]
   Genes: WP_045279681.1

6. Cadmium transport out via ABC system, EC 3.6.3.46
   ATP [cytosol] + Cadmium [cytosol] + H2O [cytosol] -> ADP [cytosol] + H+ [cytosol] + Phosphate [cytosol] + Cadmium [extracellular space]
   Genes: WP_082071578.1

7. Cadminum transport out via antiport
   Cadmium [cytosol] + H+ [extracellular space] + Potassium [extracellular space] -> H+ [cytosol] + Potassium [cytosol] + Cadmium [extracellular space]
   Genes: WP_045279112.1

8. Oligo-cellulose (6) transport via ABC system
   ATP [cytosol] + H2O [cytosol] + Cellulose (n=6 repeating units) [extracellular space] -> ADP [cytosol] + H+ [cytosol] + Phosphate [cytosol] + Cellulose (n=6 repeating units) [cytosol]

9. Choline transport via ABC system
   ATP [cytosol] + H2O [cytosol] + Choline [extracellular space] -> ADP [cytosol] + Choline [cytosol] + H+ [cytosol] + Phosphate [cytosol]
   Genes: WP_045277741.1 and WP_045278115.1 and WP_045278116.1 and WP_045278171.1

10. Citrate transport in via Ca complex
   Calcium [extracellular space] + Citrate [extracellular space] + H+ [extracellular space] -> Calcium [cytosol] + Citrate [cytosol] + H+ [cytosol]
   Genes: WP_045280558.1

11. Chloride transport via proton antiport (2:1) (periplasm)
   H+ [cytosol] + 2 Chloride [extracellular space] <-> 2 Chloride [cytosol] + H+ [extracellular space]

12. L-carnitine transport via ABC system
   ATP [cytosol] + H2O [cytosol] + L-Carnitine [extracellular space] -> ADP [cytosol] + L-Carnitine [cytosol] + H+ [cytosol] + Phosphate [cytosol]
   Genes: WP_045277741.1 and WP_045278115.1 and WP_045278116.1 and WP_045278171.1

13. Cytosine transport in via proton symport
   Cytosine [extracellular space] + H+ [extracellular space] -> Cytosine [cytosol] + H+ [cytosol]
   Genes: WP_045278848.1

14. Diacetyl transport out via proton antiport
   H+ [extracellular space] + Diacetyl [cytosol] -> H+ [cytosol] + Diacetyl [extracellular space]

15. D-alanine transport via proton symport
   D-Alanine [extracellular space] + H+ [extracellular space] <-> D-Alanine [cytosol] + H+ [cytosol]
   Genes: WP_045279549.1

16. D-serine transport via proton symport
   H+ [extracellular space] + D-Serine [extracellular space] <-> H+ [cytosol] + D-Serine [cytosol]
   Genes: WP_045279549.1

17. Iron (II) transport via ABC system
   ATP [cytosol] + H2O [cytosol] + Fe2+ [extracellular space] -> ADP [cytosol] + Fe2+ [cytosol] + H+ [cytosol] + Phosphate [cytosol]
   Genes: WP_045280030.1

18. Ferric iron uptake, plasma membrane
   Fe3+ [extracellular space] -> Fe3+ [cytosol]
   Genes: WP_045280506.1 and WP_045280914.1 and WP_082071699.1

19. Folate transport via proton simport
   H+ [extracellular space] + Folate [extracellular space] <-> H+ [cytosol] + Folate [cytosol]

20. D-fructose transport in via proton symport (periplasm)
   D-Fructose [periplasm] + H+ [periplasm] -> D-Fructose [cytosol] + H+ [cytosol]
   Genes: WP_045278544.1

21. Fumarate reversible transport via symport
   Fumarate [extracellular space] + H+ [extracellular space] <-> Fumarate [cytosol] + H+ [cytosol]
   Genes: WP_045280499.1

22. D-galacturonate transport via proton symport, reversible
   D-Galacturonate [extracellular space] + H+ [extracellular space] <-> D-Galacturonate [cytosol] + H+ [cytosol]
   Genes: WP_045280291.1

23. D-glucose transport via ABC system, EC 3.6.3.17
   ATP [cytosol] + H2O [cytosol] + D-Glucose [extracellular space] -> ADP [cytosol] + D-Glucose [cytosol] + H+ [cytosol] + Phosphate [cytosol]
   Genes: WP_045279315.1 and WP_045279544.1 and WP_082071533.1

24. D-glucuronate transport via proton symport, reversible
   D-Glucuronate [extracellular space] + H+ [extracellular space] <-> D-Glucuronate [cytosol] + H+ [cytosol]
   Genes: WP_045280291.1

25. L-glutamine transport via ABC system, EC 3.6.3.21
   ATP [cytosol] + H2O [cytosol] + L-Glutamine [extracellular space] -> ADP [cytosol] + L-Glutamine [cytosol] + H+ [cytosol] + Phosphate [cytosol]
   Genes: (WP_045278700.1 and WP_045278701.1 and WP_045278702.1) or (WP_045277671.1 and WP_045279177.1 and WP_045279806.1 and WP_045279888.1)

26. L-glutamate transport via ABC system, EC 3.6.3.21
   ATP [cytosol] + H2O [cytosol] + L-Glutamate [extracellular space] -> ADP [cytosol] + L-Glutamate [cytosol] + H+ [cytosol] + Phosphate [cytosol]
   Genes: WP_045277671.1 and WP_082071462.1

27. L glutamate transport via proton symport  reversible
   L-Glutamate [extracellular space] + H+ [extracellular space] <-> L-Glutamate [cytosol] + H+ [cytosol]
   Genes: WP_082071491.1

28. Glucan transport via ATP transporter
   ATP [cytosol] + H2O [cytosol] + Beta-1,3/1,4-glucan (Barley, n=6, Glc beta1->3,4 Glc) [extracellular space] -> ADP [cytosol] + H+ [cytosol] + Phosphate [cytosol] + Beta-1,3/1,4-glucan (Barley, n=6, Glc beta1->3,4 Glc) [cytosol]

29. Glucan transport via ATP transporter
   ATP [cytosol] + H2O [cytosol] + Beta-1,3/1,4-glucan (Barley, n=4, Glc beta1->3,4 Glc) [extracellular space] -> ADP [cytosol] + H+ [cytosol] + Phosphate [cytosol] + Beta-1,3/1,4-glucan (Barley, n=4, Glc beta1->3,4 Glc) [cytosol]

30. Glycine transport via ABC system
   ATP [cytosol] + H2O [cytosol] + Glycine [periplasm] -> ADP [cytosol] + Glycine [cytosol] + H+ [cytosol] + Phosphate [cytosol]
   Genes: WP_045279295.1 and WP_045279296.1 and WP_045279297.1 and WP_045279298.1 and WP_045279443.1

31. Glycine betaine transport via ABC system
   ATP [cytosol] + H2O [cytosol] + Glycine betaine [extracellular space] -> ADP [cytosol] + Glycine betaine [cytosol] + H+ [cytosol] + Phosphate [cytosol]
   Genes: (WP_045277771.1 and WP_045277772.1 and WP_045277773.1) or (WP_045277741.1 and WP_045278115.1 and WP_045278116.1 and WP_045278171.1)

32. Glycine betaine transport via proton symport, reversible
   Glycine betaine [extracellular space] + H+ [extracellular space] <-> Glycine betaine [cytosol] + H+ [cytosol]

33. Sn-Glycerol 3-phosphate transport via ABC system, EC 3.6.3.20
   ATP [cytosol] + H2O [cytosol] + Glycerol 3-phosphate [extracellular space] -> ADP [cytosol] + Glycerol 3-phosphate [cytosol] + H+ [cytosol] + Phosphate [cytosol]
   Genes: (WP_045278604.1 and WP_045278605.1 and WP_045279210.1) or (WP_045278168.1 and WP_045278431.1 and WP_045278604.1 and WP_045279544.1)

34. Glycerol transport via uniport (facilitated diffusion)
   Glycerol [extracellular space] -> Glycerol [cytosol]
   Genes: WP_045280389.1

35. Hexadecanoate transport via proton symport
   H+ [periplasm] + Hexadecanoate (n-C16:0) [periplasm] -> H+ [cytosol] + Hexadecanoate (n-C16:0) [cytosol]
   Genes: WP_045278411.1

36. Hexanesulfonate transport via ABC system
   ATP [cytosol] + H2O [cytosol] + Hexanesulfonate [extracellular space] -> ADP [cytosol] + H+ [cytosol] + Phosphate [cytosol] + Hexanesulfonate [cytosol]

37. Mercury transport
   Hg2+ [extracellular space] <-> Hg2+ [cytosol]
   Genes: WP_045278354.1

38. L histidine reversible transport via proton symport
   H+ [extracellular space] + L-Histidine [extracellular space] <-> H+ [cytosol] + L-Histidine [cytosol]
   Genes: WP_045278490.1 or WP_082071456.1

39. Inosine transport in via proton symport
   H+ [extracellular space] + Inosine [extracellular space] -> H+ [cytosol] + Inosine [cytosol]
   Genes: WP_045278848.1

40. Inositol transport in via proton symport
   H+ [extracellular space] + Myo-Inositol [extracellular space] <-> H+ [cytosol] + Myo-Inositol [cytosol]
   Genes: WP_052678950.1 or WP_082071493.1

41. Potassium ABC transporter, EC 3.6.3.12
   ATP [cytosol] + H2O [cytosol] + Potassium [extracellular space] -> ADP [cytosol] + H+ [cytosol] + Potassium [cytosol] + Phosphate [cytosol]
   Genes: WP_045278004.1 and WP_045278005.1 and WP_082071490.1

42. Lactose transport via ABC system (import)
   ATP [cytosol] + H2O [cytosol] + Lactose [extracellular space] -> ADP [cytosol] + H+ [cytosol] + Lactose [cytosol] + Phosphate [cytosol]
   Genes: WP_045277849.1 and WP_045278605.1 and WP_045278606.1

43. Laminoribiose transport via ABC-transporter
   ATP [cytosol] + H2O [cytosol] + Laminaribiose [extracellular space] -> ADP [cytosol] + H+ [cytosol] + Phosphate [cytosol] + Laminaribiose [cytosol]

44. L lysine transport out via proton antiport reversible
   L-Lysine [cytosol] + H+ [extracellular space] -> H+ [cytosol] + L-Lysine [extracellular space]
   Genes: WP_045278244.1

45. D malate transport in via proton symport
   H+ [extracellular space] + D-Malate [extracellular space] -> H+ [cytosol] + D-Malate [cytosol]

46. L malate reversible transport via proton symport
   H+ [extracellular space] + L-Malate [extracellular space] <-> H+ [cytosol] + L-Malate [cytosol]
   Genes: WP_045280499.1

47. Na+/malate symporter
   L-Malate [extracellular space] + Sodium [extracellular space] -> L-Malate [periplasm] + Sodium [periplasm]

48. Maltose transport via ABC system, EC 3.6.3.19
   ATP [cytosol] + H2O [cytosol] + Maltose [extracellular space] -> ADP [cytosol] + H+ [cytosol] + Maltose [cytosol] + Phosphate [cytosol]
   Genes: (WP_045277714.1 and WP_045278267.1 and WP_045279719.1) or (WP_045279315.1 and WP_045279544.1 and WP_082071533.1)

49. MALTHPabc
   ATP [cytosol] + H2O [cytosol] + Maltoheptaose [extracellular space] -> ADP [cytosol] + H+ [cytosol] + Maltoheptaose [cytosol] + Phosphate [cytosol]
   Genes: WP_045279315.1 and WP_045279544.1 and WP_082071533.1

50. L-methionine transport via ABC system
   ATP [cytosol] + H2O [cytosol] + L-Methionine [extracellular space] -> ADP [cytosol] + H+ [cytosol] + L-Methionine [cytosol] + Phosphate [cytosol]
   Genes: WP_045279704.1 and WP_045279706.1 and WP_045279789.1

51. Magnesium transport in/out via permease (no H+)
   Magnesium [extracellular space] -> Magnesium [cytosol]
   Genes: WP_045277779.1 or WP_045280706.1

52. Manganese transport via ABC system, EC 3.6.3.35
   ATP [cytosol] + H2O [cytosol] + Mn2+ [extracellular space] -> ADP [cytosol] + H+ [cytosol] + Mn2+ [cytosol] + Phosphate [cytosol]
   Genes: WP_045278376.1

53. Mannitol transport via PEP:Pyr PTS
   Phosphoenolpyruvate [cytosol] + D-Mannitol [extracellular space] -> D-Mannitol 1-phosphate [cytosol] + Pyruvate [cytosol]

54. Manganese transport in via proton symport
   H+ [extracellular space] + Mn2+ [extracellular space] -> H+ [cytosol] + Mn2+ [cytosol]
   Genes: WP_045278212.1

55. Sodium proton antiporter (H:NA is 2)
   Sodium [cytosol] + 2 H+ [extracellular space] -> 2 H+ [cytosol] + Sodium [extracellular space]
   Genes: WP_045278609.1

56. Nitrate transport in via proton symport
   Nitrate [cytosol] + H+ [extracellular space] -> H+ [cytosol] + Nitrate [extracellular space]

57. O-antigen unit (O5) translocase
   H+ [periplasm] + Undecaprenyl diphosphate galactose-rhamnose-mannose-abequose-acetyl [cytosol] -> H+ [cytosol] + Undecaprenyl diphosphate galactose-rhamnose-mannose-abequose-acetyl [periplasm]

58. O-antigen unit (O5) translocase
   Undecaprenyl diphosphate galactose-rhamnose-mannose-abequose-acetyl [periplasm] -> Undecaprenyl diphosphate galactose-rhamnose-mannose-abequose-acetyl [extracellular space]

59. Phosphate transport via ABC system, EC 3.6.3.27
   ATP [cytosol] + H2O [cytosol] + Phosphate [extracellular space] -> ADP [cytosol] + H+ [cytosol] + 2 Phosphate [cytosol]
   Genes: WP_045279523.1 or WP_045280583.1

60. L-proline transport via ABC system
   ATP [cytosol] + H2O [cytosol] + L-Proline [extracellular space] -> ADP [cytosol] + H+ [cytosol] + Phosphate [cytosol] + L-Proline [cytosol]
   Genes: (WP_045277771.1 and WP_045277772.1 and WP_045277773.1) or (WP_045277741.1 and WP_045278115.1 and WP_045278116.1 and WP_045278171.1)

61. L-serine transport via ABC system (periplasm)
   ATP [cytosol] + H2O [cytosol] + L-Serine [periplasm] -> ADP [cytosol] + H+ [cytosol] + Phosphate [cytosol] + L-Serine [cytosol]
   Genes: WP_045279295.1 and WP_045279296.1 and WP_045279297.1 and WP_045279298.1 and WP_045279443.1

62. SKMt2
   H+ [extracellular space] + Shikimate [extracellular space] <-> H+ [cytosol] + Shikimate [cytosol]
   Genes: WP_045277558.1

63. Sulfate transport in via proton symport
   H+ [extracellular space] + Sulfate [extracellular space] -> H+ [cytosol] + Sulfate [cytosol]
   Genes: WP_045277699.1

64. Spermidine transport via ABC system, EC 3.6.3.31
   ATP [cytosol] + H2O [cytosol] + Spermidine [extracellular space] -> ADP [cytosol] + H+ [cytosol] + Phosphate [cytosol] + Spermidine [cytosol]

65. Tartrate/succinate antiporter
   Succinate [cytosol] + L-tartrate [extracellular space] <-> L-tartrate [cytosol] + Succinate [extracellular space]

66. Taurine transport via ABC system, EC 3.6.3.36
   ATP [cytosol] + H2O [cytosol] + Taurine [extracellular space] -> ADP [cytosol] + H+ [cytosol] + Phosphate [cytosol] + Taurine [cytosol]

67. L threonine reversible transport via proton symport
   H+ [extracellular space] + L-Threonine [extracellular space] <-> H+ [cytosol] + L-Threonine [cytosol]
   Genes: WP_045278131.1

68. Trehalose  transport via ABC system
   ATP [cytosol] + H2O [cytosol] + Trehalose [extracellular space] -> ADP [cytosol] + H+ [cytosol] + Phosphate [cytosol] + Trehalose [cytosol]
   Genes: WP_045279315.1 and WP_045279544.1 and WP_082071533.1

69. Uracil transport in via proton symport
   H+ [extracellular space] + Uracil [extracellular space] -> H+ [cytosol] + Uracil [cytosol]
   Genes: WP_045277677.1

70. Urate permease
   H+ [extracellular space] + Urate [extracellular space] <-> H+ [cytosol] + Urate [cytosol]

71. Xylotriose ABC transport
   ATP [cytosol] + H2O [cytosol] + Xylotriose [extracellular space] -> ADP [cytosol] + H+ [cytosol] + Phosphate [cytosol] + Xylotriose [cytosol]

72. D-xylose transport via ABC system
   ATP [cytosol] + H2O [cytosol] + D-Xylose [extracellular space] -> ADP [cytosol] + H+ [cytosol] + Phosphate [cytosol] + D-Xylose [cytosol]
   Genes: (WP_045277834.1 and WP_052678758.1 and WP_082071647.1) or (WP_045279315.1 and WP_045279544.1 and WP_082071533.1) or (WP_045279698.1 and WP_045279699.1 and WP_045279700.1)

73. Oligo-xylan ABC transport
   ATP [cytosol] + H2O [cytosol] + Xylan (4 backbone units, 1 glcur side chain) [extracellular space] -> ADP [cytosol] + H+ [cytosol] + Phosphate [cytosol] + Xylan (4 backbone units, 1 glcur side chain) [cytosol]

74. Xylobiose ABC transport
   ATP [cytosol] + H2O [cytosol] + Xylobiose [extracellular space] -> ADP [cytosol] + H+ [cytosol] + Phosphate [cytosol] + Xylobiose [cytosol]

75. Cobalt transport via ABC system
   ATP [cytosol] + H2O [cytosol] + Co2+ [extracellular space] -> ADP [cytosol] + Co2+ [cytosol] + H+ [cytosol] + Phosphate [cytosol]
   Genes: (WP_045277480.1 and WP_045277481.1) or (WP_045278182.1 and WP_045278320.1)

76. Cobalt (Co+2) transport via diffusion (extracellular to cytoplasm)
   Co2+ [cytosol] <-> Co2+ [extracellular space]
   Genes: WP_045277779.1

77. Copper transport via ABC system, EC 3.6.3.4
   ATP [cytosol] + H2O [cytosol] + Cu2+ [extracellular space] -> ADP [cytosol] + Cu2+ [cytosol] + H+ [cytosol] + Phosphate [cytosol]
   Genes: WP_045278352.1

78. Copper export via ATPase, EC 3.6.3.4
   ATP [cytosol] + Cu2+ [cytosol] + H2O [cytosol] -> ADP [cytosol] + H+ [cytosol] + Phosphate [cytosol] + Cu2+ [extracellular space]
   Genes: WP_045278352.1 or WP_045279135.1 or WP_045280889.1

79. D-ribose transport via ABC system, EC 3.6.3.17
   ATP [cytosol] + H2O [cytosol] + D-Ribose [extracellular space] -> ADP [cytosol] + H+ [cytosol] + Phosphate [cytosol] + D-Ribose [cytosol]
   Genes: (WP_045279315.1 and WP_045279544.1 and WP_082071533.1) or (WP_045277821.1 and WP_045277834.1 and WP_052678758.1 and WP_082071454.1) or (WP_045277821.1 and WP_045279027.1 and WP_045279744.1 and WP_052678758.1) or (WP_045278085.1 and WP_045278086.1 and WP_052678806.1 and WP_082071499.1)

80. D ribose transport out via ABC system
   ATP [cytosol] + H2O [cytosol] + D-Ribose [cytosol] -> ADP [cytosol] + H+ [cytosol] + Phosphate [cytosol] + D-Ribose [extracellular space]
   Genes: WP_045277821.1 and WP_045279027.1 and WP_045279744.1 and WP_052678758.1

81. Zinc transport out via antiport
   Zinc [cytosol] + H+ [extracellular space] + Potassium [extracellular space] -> H+ [cytosol] + Potassium [cytosol] + Zinc [extracellular space]
   Genes: WP_045279112.1

82. Zinc transport via ABC system, EC 3.6.3.5
   ATP [cytosol] + H2O [cytosol] + Zinc [extracellular space] -> ADP [cytosol] + H+ [cytosol] + Phosphate [cytosol] + Zinc [cytosol]
   Genes: WP_045278376.1